Polymerase switching

Organism: Plasmodium falciparum
Source: Reactome R-PFA-69091

Inferred computationally, by protein orthology, from the curated human pathway; names of forms and residue numbers follow that pathway's proteins.

Parent pathway: Leading Strand Synthesis; Lagging Strand Synthesis

PMID: 1671046, 1967833, 1670772

Steps in order:

1. RFC binding displaces Pol Alpha
Reaction: RNA primer-DNA primer:origin duplex + RFC Heteropentamer → RFC Heteropentamer:RNA primer-DNA primer:origin duplex
Location: nucleoplasm
Where:
  RNA primer-DNA primer:origin duplex = complex of RNA primer:origin duplex:DNA polymerase alpha:primase complex, DNA primer
  RNA primer:origin duplex:DNA polymerase alpha:primase complex = complex of DNA polymerase alpha:primase, RNA primer, ARS
  DNA polymerase alpha:primase = complex of PRIM1:PRIM2, POLA1 (PF3D7_0411900), POLA2 (PF3D7_1463300)
  PRIM1:PRIM2 = complex of PRIM1 (PF14_0366), PRIM2 (PF3D7_0910900)
  RFC Heteropentamer = complex of RFC2 (PF3D7_1241700), RFC4 (PF3D7_0218000), RFC3 (PF3D7_1111100), RFC1 (PF3D7_0219600), RFC5 (PF3D7_1463200)
  RFC Heteropentamer:RNA primer-DNA primer:origin duplex = complex of RNA primer-DNA primer:origin duplex, RFC Heteropentamer
PMID: 1671046, 10656791, 24533124, 16525505, 10656792, 12930902, 20505337, 10329413, 8954124, 23133398
Follows, from another pathway: The polymerase component of DNA polymerase alpha:primase synthesizes a 20-nucleotide primer at the origin (in DNA replication initiation)
Next: step 2

2. Loading of PCNA - Sliding Clamp Formation
Reaction: RFC Heteropentamer:RNA primer-DNA primer:origin duplex + ATP + PCNA homotrimer → RFC Heteropentamer:RNA primer-DNA primer:origin duplex:PCNA homotrimer + ADP
Location: nucleoplasm
Where:
  PCNA homotrimer = complex of 3 PCNA1
  RFC Heteropentamer:RNA primer-DNA primer:origin duplex:PCNA homotrimer = complex of RFC Heteropentamer:RNA primer-DNA primer:origin duplex, PCNA homotrimer
PMID: 2165567, 9660172
Next: step 3

3. RFC dissociates after sliding clamp formation
Reaction: RFC Heteropentamer:RNA primer-DNA primer:origin duplex:PCNA homotrimer → RNA primer-DNA primer:origin duplex:PCNA + RFC Heteropentamer
Location: nucleoplasm
Where:
  RNA primer-DNA primer:origin duplex:PCNA = complex of RNA primer-DNA primer:origin duplex, PCNA homotrimer
PMID: 9822671

Participating genes (10): PCNA1, PF14_0366, PF3D7_0218000, PF3D7_0219600, PF3D7_0411900, PF3D7_0910900, PF3D7_1111100, PF3D7_1241700, PF3D7_1463200, PF3D7_1463300